Cellular respiration > glycolysis > cytosolic glycolysis > enolase
Solanum tuberosum, MapMan bin assignment (PLAZA 5.0)

Identifier: 2.1.1.7
Parent bin: Cellular respiration > glycolysis > cytosolic glycolysis

Genes assigned to this bin (1):
- LOC102581539 (cytosolic enolase 3)
